MapMan bin: RNA biosynthesis > RNA polymerase II-dependent transcription > transcription termination > R-loop removal
Species: Oryza sativa ssp. indica
Database: MapMan bin assignment (PLAZA 5.0)
Identifier: 15.3.6.2
Parent bin: RNA biosynthesis > RNA polymerase II-dependent transcription > transcription termination
Child terms with annotated genes: RNA biosynthesis > RNA polymerase II-dependent transcription > transcription termination > R-loop removal > R-loop reader protein (ALBA1/2) (4); RNA biosynthesis > RNA polymerase II-dependent transcription > transcription termination > R-loop removal > ribonuclease (RNH1) (2); RNA biosynthesis > RNA polymerase II-dependent transcription > transcription termination > R-loop removal > type-1A topoisomerase (TOP3b) (1); RNA biosynthesis > RNA polymerase II-dependent transcription > transcription termination > R-loop removal > plastidial DNA:RNA hybrid helicase (RHON1) (1)

RNA biosynthesis > RNA polymerase II-dependent transcription > transcription termination > R-loop removal > R-loop reader protein (ALBA1/2) (4):
OsR498G0100243800.01, OsR498G0203174600.01, OsR498G0612893900.01, OsR498G1221647600.01

RNA biosynthesis > RNA polymerase II-dependent transcription > transcription termination > R-loop removal > ribonuclease (RNH1) (2):
- OsR498G0815307600.01
- OsR498G1018845900.01

RNA biosynthesis > RNA polymerase II-dependent transcription > transcription termination > R-loop removal > type-1A topoisomerase (TOP3b) (1):
OsR498G0917754700.01

RNA biosynthesis > RNA polymerase II-dependent transcription > transcription termination > R-loop removal > plastidial DNA:RNA hybrid helicase (RHON1) (1):
- OsR498G0305338600.01
